Organism: Exiguobacterium sibiricum 255-15, genome GCF_000019905.1 (Bacilli); 1 of 24 orthologous groups of one pathway present.

- PduO, Cob(II)alamin adenosyltransferase (COG2096; EC 2.5.1.17): EXIG_RS05415 (WP_012369921.1, 183 aa)
Not found in this genome: CysG (COG0007), CobF (COG2243), CobJ (COG1010), CobM (COG2875), CobK (COG2099), CobL (COG2241), CobL (COG2242), CobH (COG2082), CobB (COG1797), CobN (COG1429), CobT2 (COG4547), BtuR (COG2109), CobQ (COG1492), CbiB (COG1270), CobY (COG2266), CobU (COG2087), CobS (COG0368), CbiK (COG4822), SirB (COG2138), CbiG (COG2073), CbiD (COG1903), CobT (COG2038), CbiZ (COG1865)

Pathway or system: Cobalamine/B12 biosynthesis.
